Coenzyme A biosynthesis in Kribbella caucasensis

Class: Cofactor biosynthesis. Proteins placed by automatic annotation (unreviewed entries).

Sub-pathway: CoA from (R)-pantothenate
Step 1 of 5: pantothenate kinase (EC 2.7.1.33). Genes: coaA (EV643_106234, A0A4R6KIU9), coaX (EV643_10122, A0A4R6KP34)
  (R)-pantothenate + ATP = (R)-4'-phosphopantothenate + ADP + H(+) [RHEA:16373]
Step 3 of 5: phosphopantothenoylcysteine decarboxylase (EC 4.1.1.36); phosphopantothenate--cysteine ligase (CTP) (EC 6.3.2.5). Genes: coaBC (EV643_107228, A0A4R6KDT8)
  N-[(R)-4-phosphopantothenoyl]-L-cysteine + H(+) = (R)-4'-phosphopantetheine + CO2 [RHEA:16793]
  (R)-4'-phosphopantothenate + L-cysteine + CTP = N-[(R)-4-phosphopantothenoyl]-L-cysteine + CMP + diphosphate + H(+) [RHEA:19397]
Step 4 of 5: pantetheine-phosphate adenylyltransferase (EC 2.7.7.3). Genes: coaD (EV643_102583, A0A4R6KN91)
  (R)-4'-phosphopantetheine + ATP + H(+) = 3'-dephospho-CoA + diphosphate [RHEA:19801]
Step 5 of 5: dephospho-CoA kinase (EC 2.7.1.24). Genes: coaE (EV643_105309, A0A4V3CAD2)
  3'-dephospho-CoA + ATP = ADP + CoA + H(+) [RHEA:18245]
